Organism: Elizabethkingia occulta. Proteins placed by automatic annotation (unreviewed entries).

Sub-pathway: 7,8-dihydroneopterin triphosphate from GTP
Step 1 of 1: GTP cyclohydrolase I (EC 3.5.4.16). Genes: folE (BAZ10_04045, A0A1T3MLL6)
  GTP + H2O = 7,8-dihydroneopterin 3'-triphosphate + formate + H(+) [RHEA:17473]

Pathway: 7,8-dihydroneopterin triphosphate biosynthesis (cofactor biosynthesis) in Elizabethkingia occulta.
